Phospholipid biosynthesis in Niveispirillum cyanobacteriorum TH16

Genome GCF_002868735.1 (Alphaproteobacteria); 5 of 8 orthologous groups present.

- PlsC, 1-acyl-sn-glycerol-3-phosphate acyltransferase (COG0204; EC 2.3.1.51): C0V82_RS02625 (WP_102111007.1, 214 aa), C0V82_RS08460 (WP_102111959.1, 265 aa), C0V82_RS10150 (WP_102113360.1, 262 aa)
  a 1-acyl-sn-glycero-3-phosphate + an acyl-CoA = a 1,2-diacyl-sn-glycero-3-phosphate + CoA
- CdsA, CDP-diglyceride synthetase (COG0575; EC 2.7.7.41): C0V82_RS06055 (WP_188595084.1, 252 aa)
  a 1,2-diacyl-sn-glycero-3-phosphate + CTP + H(+) = a CDP-1,2-diacyl-sn-glycerol + diphosphate
- Psd, Phosphatidylserine decarboxylase (COG0688; EC 4.1.1.65): C0V82_RS24045 (WP_102114940.1, 230 aa)
  a 1,2-diacyl-sn-glycero-3-phospho-L-serine + H(+) = a 1,2-diacyl-sn-glycero-3-phosphoethanolamine + CO2
- PgsA, Phosphatidylglycerophosphate synthase (COG0558; EC 2.7.8.5): C0V82_RS00710 (WP_102110693.1, 205 aa), C0V82_RS02185 (WP_102110933.1, 187 aa), C0V82_RS06280 (WP_245924181.1, 386 aa), C0V82_RS12530 (WP_158659897.1, 255 aa)
  a CDP-1,2-diacyl-sn-glycerol + sn-glycerol 3-phosphate = a 1,2-diacyl-sn-glycero-3-phospho-(1'-sn-glycero-3'-phosphate) + CMP + H(+)
- PgpB, Membrane-associated phospholipid phosphatase (COG0671; EC 3.1.3.27): C0V82_RS17090 (WP_102113678.1, 259 aa)
  a 1,2-diacyl-sn-glycero-3-phospho-(1'-sn-glycero-3'-phosphate) + H2O = a 1,2-diacyl-sn-glycero-3-phospho-(1'-sn-glycerol) + phosphate
Not found in this genome: PlsB (COG2937), Cls (COG1502), PgpA (COG1267)
